Protein homeostasis > protein storage > seed storage protein activities > 2S globulin
Manihot esculenta, MapMan bin assignment (MapMan store resource 540)

Identifier: 19.5.1.2
Parent bin: Protein homeostasis > protein storage > seed storage protein activities

Genes assigned to this bin (4):
LOC110628178 LOC110626055 LOC110626996 LOC110612922
